Organism: Macaca mulatta

Ligands in cell-cell communication lists:
- AGRP: listed by ConnectomeDB2025; inferred from the human pair; PMID 10318826, 11747427, 12815165, 9299416, 9311920, 9893984
- ASIP (Agouti-signaling protein): listed by ConnectomeDB2025; inferred from the human pair; PMID 9058374
- LCN2: listed by ConnectomeDB2025; inferred from the human pair; PMID 28273060
- POMC: listed by ConnectomeDB2025; inferred from the human pair; PMID 10493100, 11101306, 12165561, 8884876

Receptor: MC4R